FMN biosynthesis in Methylophilus medardicus

Class: Cofactor biosynthesis. Proteins placed by automatic annotation (unreviewed entries).

Sub-pathway: FMN from riboflavin (ATP route)
Step 1 of 1: riboflavin kinase (EC 2.7.1.26); FAD synthase (EC 2.7.7.2). Genes: FIU01_02635 (A0A5B8CQJ4)
  riboflavin + ATP = FMN + ADP + H(+) [RHEA:14357]
  FMN + ATP + H(+) = FAD + diphosphate [RHEA:17237]
